Pentose phosphate pathway in Martelella sp. AD-3
Subsystem of KBase model GCF_001578105.1, a genome-scale metabolic model of Martelella sp. AD-3. It holds 20 reactions and 31 genes.
The model file names no subsystems; reactions are grouped by the subsystem or pathway that their identifiers have in BiGG, VMH, KEGG or MetaCyc, so a group may be only a fragment of its pathway.

reaction | equation | compartment | EC | gene rule | PMID
rxn00772_c0: ATP:D-ribose 5-phosphotransferase | ATP + D-Ribose <-> ADP + H+ + ribose-5-phosphate | cytosol | 2.7.1.15 | AZF01_RS10580 and AZF01_RS06805 and AZF01_RS18040 and AZF01_RS12590 and AZF01_RS07465 | -
rxn00777_c0: D-ribose-5-phosphate aldose-ketose-isomerase | ribose-5-phosphate <-> D-Ribulose5-phosphate | cytosol | 5.3.1.6 | AZF01_RS11280 | -
rxn01116_c0: D-Ribulose-5-phosphate 3-epimerase | D-Ribulose5-phosphate <-> D-Xylulose5-phosphate | cytosol | 5.1.3.1 | AZF01_RS11715 | -
rxn01187_c0: D-Xylulose 5-phosphate D-glyceraldehyde-3-phosphate-lyase (adding phosphate; acetyl-phosphate-forming) | Phosphate + D-Xylulose5-phosphate -> H2O + Glyceraldehyde3-phosphate + Acetylphosphate | cytosol | 4.1.2.22, 4.1.2.9 | AZF01_RS06755 | -
rxn03884_c0: 2-dehydro-3-deoxy-D-gluconate-6-phosphate D-glyceraldehyde-3-phosphate-lyase | 2-Keto-3-deoxy-6-phosphogluconate <-> Pyruvate + Glyceraldehyde3-phosphate | cytosol | 4.1.2.-, 4.1.2.14 | AZF01_RS20815 | -
rxn01333_c0: sedoheptulose-7-phosphate:D-glyceraldehyde-3-phosphate glyceronetransferase | Glyceraldehyde3-phosphate + Sedoheptulose7-phosphate <-> D-fructose-6-phosphate + D-Erythrose4-phosphate | cytosol | 2.2.1.2 | AZF01_RS20925 | -
rxn00784_c0: 2-deoxy-D-ribose-5-phosphate acetaldehyde-lyase (D-glyceraldehyde-3-phosphate-forming) | deoxyribose-5-phosphate <-> Acetaldehyde + Glyceraldehyde3-phosphate | cytosol | 4.1.2.4 | AZF01_RS02410 | -
rxn01200_c0: Sedoheptulose-7-phosphate:D-glyceraldehyde-3-phosphate glycolaldehyde transferase | Glyceraldehyde3-phosphate + Sedoheptulose7-phosphate <-> ribose-5-phosphate + D-Xylulose5-phosphate | cytosol | 2.2.1.1 | (AZF01_RS07135 and AZF01_RS14680) or AZF01_RS17905 or AZF01_RS17910 | -
rxn00770_c0: ATP:D-ribose-5-phosphate diphosphotransferase | ATP + ribose-5-phosphate <-> AMP + H+ + PRPP | cytosol | 2.7.6.1 | AZF01_RS02815 | -
rxn00778_c0: D-Ribose 1,5-phosphomutase | Ribose 1-phosphate <-> ribose-5-phosphate | cytosol | 5.4.2.2, 5.4.2.7 | AZF01_RS14030 | -
rxn01123_c0: ATP:2-dehydro-3-deoxy-D-gluconate 6-phosphotransferase | ATP + 2-keto-3-deoxygluconate <-> ADP + H+ + 2-Keto-3-deoxy-6-phosphogluconate | cytosol | 2.7.1.178, 2.7.1.45 | AZF01_RS16325 | -
rxn01986_c0: 2-Deoxy-D-ribose 1-phosphate 1,5-phosphomutase | deoxyribose-1-phosphate <-> deoxyribose-5-phosphate | cytosol | 5.4.2.7 | AZF01_RS14030 | -
rxn01987_c0: Deoxyribokinase | ADP + H+ + deoxyribose-5-phosphate <-> ATP + Thyminose | cytosol | 2.7.1.15 | AZF01_RS10580 and AZF01_RS06805 and AZF01_RS18040 and AZF01_RS12590 and AZF01_RS07465 | -
rxn01975_c0: beta-D-Glucose-6-phosphate:NADP+ 1-oxoreductase | NADP + beta-D-Glucose 6-phosphate <-> NADPH + H+ + 6-phospho-D-glucono-1-5-lactone | cytosol | 1.1.1.49 | AZF01_RS15060 and AZF01_RS07255 | -
rxn01476_c0: 6-Phospho-D-glucono-1,5-lactone lactonohydrolase | H2O + 6-phospho-D-glucono-1-5-lactone -> H+ + 6-Phospho-D-gluconate | cytosol | 3.1.1.31 | AZF01_RS15065 | -
rxn01477_c0: 6-Phospho-D-gluconate hydro-lyase(2-dehydro-3-deoxy-6-phospho-D-gluconate-forming) | 6-Phospho-D-gluconate -> H2O + 2-Keto-3-deoxy-6-phosphogluconate | cytosol | 4.2.1.12 | AZF01_RS15070 and AZF01_RS10575 | -
rxn01115_c0: 6-Phospho-D-gluconate:NADP+ 2-oxidoreductase (decarboxylating) | NADP + 6-Phospho-D-gluconate -> NADPH + CO2 + D-Ribulose5-phosphate | cytosol | 1.1.1.351, 1.1.1.44 | AZF01_RS06005 and AZF01_RS07250 | -
rxn01275_c0: ATP:D-Gluconate 6-phosphotransferase | ATP + GLCN <-> ADP + H+ + 6-Phospho-D-gluconate | cytosol | 2.7.1.12 | AZF01_RS21130 and AZF01_RS20485 | -
rxn01107_c0: D-Glucono-1,5-lactone lactonohydrolase | H2O + Gluconolactone -> H+ + GLCN | cytosol | 3.1.1.17 | AZF01_RS21170 | -
rxn01279_c0: D-Gluconate:(acceptor) 2-oxidoreductase | FAD + H+ + GLCN <-> 2-Dehydro-D-gluconate + FADH2 | cytosol | 1.1.99.3 | AZF01_RS21920 or AZF01_RS21915 or AZF01_RS21925 | -

Genes: AZF01_RS20815, AZF01_RS11280, AZF01_RS10580, AZF01_RS06805, AZF01_RS18040, AZF01_RS12590, AZF01_RS07465, AZF01_RS15070, AZF01_RS10575, AZF01_RS16325, AZF01_RS11715, AZF01_RS15065, AZF01_RS20925, AZF01_RS14030, AZF01_RS02410, AZF01_RS02815, AZF01_RS06005, AZF01_RS07250, AZF01_RS21920, AZF01_RS21915, AZF01_RS21925, AZF01_RS06755, AZF01_RS07135, AZF01_RS14680, AZF01_RS17905, AZF01_RS17910, AZF01_RS21130, AZF01_RS20485, AZF01_RS15060, AZF01_RS07255, AZF01_RS21170